Organism: Cercospora berteroae. Proteins placed by automatic annotation (unreviewed entries).

Sub-pathway: 5-amino-1-(5-phospho-D-ribosyl)imidazole from N(2)-formyl-N(1)-(5-phospho-D-ribosyl)glycinamide
Step 1 of 2: phosphoribosylformylglycinamidine synthase (EC 6.3.5.3). Genes: CBER1_06910 (A0A2S6CI63)
  N(2)-formyl-N(1)-(5-phospho-beta-D-ribosyl)glycinamide + L-glutamine + ATP + H2O = 2-formamido-N(1)-(5-O-phospho-beta-D-ribosyl)acetamidine + L-glutamate + ADP + phosphate + H(+) [RHEA:17129]
Step 2 of 2: phosphoribosylformylglycinamidine cyclo-ligase (EC 6.3.3.1). Genes: CBER1_06149 (A0A2S6C4G8)
  2-formamido-N(1)-(5-O-phospho-beta-D-ribosyl)acetamidine + ATP = 5-amino-1-(5-phospho-beta-D-ribosyl)imidazole + ADP + phosphate + H(+) [RHEA:23032]

Sub-pathway: 5-amino-1-(5-phospho-D-ribosyl)imidazole-4-carboxylate from 5-amino-1-(5-phospho-D-ribosyl)imidazole (carboxylase route)
Step 1 of 1: phosphoribosylaminoimidazole carboxylase (EC 4.1.1.21). Genes: CBER1_02461 (A0A2S6CIE3)
  5-amino-1-(5-phospho-D-ribosyl)imidazole-4-carboxylate + H(+) = 5-amino-1-(5-phospho-beta-D-ribosyl)imidazole + CO2 [RHEA:10792]

Sub-pathway: 5-amino-1-(5-phospho-D-ribosyl)imidazole-4-carboxamide from 5-amino-1-(5-phospho-D-ribosyl)imidazole-4-carboxylate
Step 2 of 2: adenylosuccinate lyase (EC 4.3.2.2). Genes: CBER1_11254 (A0A2S6C022)
  (2S)-2-[5-amino-1-(5-phospho-beta-D-ribosyl)imidazole-4-carboxamido]succinate = 5-amino-1-(5-phospho-beta-D-ribosyl)imidazole-4-carboxamide + fumarate [RHEA:23920]
  N(6)-(1,2-dicarboxyethyl)-AMP = fumarate + AMP [RHEA:16853]

Sub-pathway: IMP from 5-formamido-1-(5-phospho-D-ribosyl)imidazole-4-carboxamide
Step 1 of 1: IMP cyclohydrolase (EC 3.5.4.10); phosphoribosylaminoimidazolecarboxamide formyltransferase (EC 2.1.2.3). Genes: CBER1_07002 (A0A2S6CBU0)
  IMP + H2O = 5-formamido-1-(5-phospho-D-ribosyl)imidazole-4-carboxamide [RHEA:18445]
  (6R)-10-formyltetrahydrofolate + 5-amino-1-(5-phospho-beta-D-ribosyl)imidazole-4-carboxamide = 5-formamido-1-(5-phospho-D-ribosyl)imidazole-4-carboxamide + (6S)-5,6,7,8-tetrahydrofolate [RHEA:22192]

Not placed at a step:
Member: homoserine kinase (EC 2.7.1.39). Genes: CBER1_04573 (A0A2S6C221)
  L-homoserine + ATP = O-phospho-L-homoserine + ADP + H(+) [RHEA:13985]
Other members. Genes: CBER1_01567 (A0A2S6C7S9), CBER1_03581 (A0A2S6C8I0)

Pathway: IMP biosynthesis via de novo pathway (purine metabolism) in Cercospora berteroae.
